Organism: Hymenobacter amundsenii. Proteins placed by automatic annotation (unreviewed entries).

Member: 6-carboxytetrahydropterin synthase (EC 4.1.2.50). Genes: CDA63_06725 (A0A246FMD8), CDA63_04120 (A0A246FND9)
  7,8-dihydroneopterin 3'-triphosphate + H2O = 6-carboxy-5,6,7,8-tetrahydropterin + triphosphate + acetaldehyde + 2 H(+) [RHEA:27966]
Member: 7-carboxy-7-deazaguanine synthase (EC 4.3.99.3). Genes: queE (CDA63_11100, A0A246FKI7)
  6-carboxy-5,6,7,8-tetrahydropterin + H(+) = 7-carboxy-7-carbaguanine + NH4(+) [RHEA:27974]

Pathway: 7-cyano-7-deazaguanine biosynthesis (purine metabolism) in Hymenobacter amundsenii.
